RNA processing > organelle machinery > post-transcriptional gene expression regulation > plastidial transcript stability factor (HCF152)
Fragaria vesca, MapMan bin assignment (PLAZA 5.0)

Identifier: 16.11.5.4
Parent bin: RNA processing > organelle machinery > post-transcriptional gene expression regulation

Genes assigned to this bin (1):
- FvH4_6g15290
